Lipoprotein biosynthesis (signal peptide cleavage) in Pedobacter suwonensis

Class: Protein modification. Proteins placed by automatic annotation (unreviewed entries).

Other members. Genes: lspA (SAMN04488511_10780, A0A1I0T963), lspA (SAMN04488511_109229, A0A1I0TH02)
